Carbohydrate-active enzymes of one genome, by CAZy family (locus or protein name [GenBank protein]).
Glycoside Hydrolases (GH) in 30 proteins; GlycosylTransferases (GT) in 102 proteins; Carbohydrate Esterases (CE) in 4 proteins; Carbohydrate-Binding Modules (CBM) in 8 proteins

GH3 (1): N39L_02760 [BDT10553.1]
GH9 (1): N39L_20850 [BDT12362.1]
GH13 (7): N39L_01360 [BDT10413.1]; N39L_47520 [BDT15029.1]; N39L_20070 [BDT12284.1]; N39L_59450 [BDT16222.1]; N39L_01370 (TreY) [BDT10414.1]; N39L_28030 (fragment) [BDT13080.1]; N39L_27840 (fragment) [BDT13061.1]
GH19 (1): N39L_14960 (fragment) [BDT11773.1]
GH23 (1): N39L_44130 [BDT14690.1]
GH25 (1): N39L_47370 [BDT15014.1]
GH38 (1): N39L_50800 [BDT15357.1]
GH39 (1): N39L_42770 [BDT14554.1]
GH57 (1): N39L_05100 [BDT10787.1]
GH77 (3): N39L_04060 (Malq_1) [BDT10683.1]; N39L_41010 (fragment) [BDT14378.1]; N39L_40990 (Malq_2) [BDT14376.1]
GH104 (1): N39L_50930 [BDT15370.1]
GH108 (2): N39L_36920 [BDT13969.1]; N39L_09650 [BDT11242.1]
GH116 (1): N39L_31350 [BDT13412.1]
GH133 (1): N39L_49850 [BDT15262.1]
GHnc (3): N39L_13110 [BDT11588.1]; N39L_16180 [BDT11895.1]; N39L_19080 [BDT12185.1]
GT1 (1): N39L_40550 [BDT14332.1]
GT2 (27): N39L_24350 [BDT12712.1]; N39L_26510 [BDT12928.1]; N39L_09210 [BDT11198.1]; N39L_36540 [BDT13931.1]; N39L_06960 [BDT10973.1]; N39L_25660 [BDT12843.1]; N39L_20920 [BDT12369.1]; N39L_24890 [BDT12766.1]; N39L_16440 [BDT11921.1]; N39L_27720 [BDT13049.1]; N39L_40310 [BDT14308.1]; N39L_16450 [BDT11922.1]; N39L_12120 [BDT11489.1]; N39L_56740 [BDT15951.1]; N39L_27740 [BDT13051.1]; N39L_35090 (CruG) [BDT13786.1]; N39L_20280 [BDT12305.1]; N39L_37680 [BDT14045.1]; N39L_30990 [BDT13376.1]; N39L_49910 [BDT15268.1]; N39L_46600 [BDT14937.1]; N39L_24980 [BDT12775.1]; N39L_51070 [BDT15384.1]; N39L_25020 [BDT12779.1]; N39L_27730 [BDT13050.1]; N39L_00680 [BDT10345.1]; N39L_01020 [BDT10379.1]
GT2+GT2 (1): N39L_35810 [BDT13858.1]
GT2+GT2+GT4 (2): N39L_30080 [BDT13285.1]; N39L_17790 [BDT12056.1]
GT2+GT4 (2): N39L_12900 [BDT11567.1]; N39L_00630 [BDT10340.1]
GT4 (23): N39L_24920 [BDT12769.1]; N39L_17890 (DgdA) [BDT12066.1]; N39L_51710 [BDT15448.1]; N39L_16060 [BDT11883.1]; N39L_01730 [BDT10450.1]; N39L_25030 [BDT12780.1]; N39L_26880 [BDT12965.1]; N39L_24930 [BDT12770.1]; N39L_25040 [BDT12781.1]; N39L_51060 [BDT15383.1]; N39L_14730 [BDT11750.1]; N39L_25000 [BDT12777.1]; N39L_31060 [BDT13383.1]; N39L_01400 [BDT10417.1]; N39L_51040 [BDT15381.1]; N39L_49980 [BDT15275.1]; N39L_25010 [BDT12778.1]; N39L_12080 [BDT11485.1]; N39L_53970 [BDT15674.1]; N39L_14720 [BDT11749.1]; N39L_39140 [BDT14191.1]; N39L_00670 [BDT10344.1]; N39L_00660 [BDT10343.1]
GT4+GT2 (1): N39L_30880 [BDT13365.1]
GT4+GT4 (2): N39L_61630 [BDT16440.1]; N39L_00450 [BDT10322.1]
GT5 (2): N39L_46340 (Glga_2) [BDT14911.1]; N39L_03190 (Glga_1) [BDT10596.1]
GT9 (1): N39L_58450 [BDT16122.1]
GT19 (1): N39L_45980 (LpxB) (fragment) [BDT14875.1]
GT20 (1): N39L_50130 [BDT15290.1]
GT25 (1): N39L_14710 [BDT11748.1]
GT26 (3): N39L_03380 [BDT10615.1]; N39L_24880 [BDT12765.1]; N39L_41050 (RffM) [BDT14382.1]
GT28 (1): N39L_53530 (MurG) [BDT15630.1]
GT35 (2): N39L_49570 (Glgp_2) [BDT15234.1]; N39L_32480 (Glgp_1) [BDT13525.1]
GT41 (7): N39L_12880 [BDT11565.1]; N39L_53560 [BDT15633.1]; N39L_12870 [BDT11564.1]; N39L_61350 [BDT16412.1]; N39L_16520 [BDT11929.1]; N39L_56770 [BDT15954.1]; N39L_25080 [BDT12785.1]
GT51 (4): N39L_44610 [BDT14738.1]; N39L_36590 [BDT13936.1]; N39L_30540 [BDT13331.1]; N39L_12050 [BDT11482.1]
GT81 (1): N39L_32020 [BDT13479.1]
GT119 (2): N39L_11260 [BDT11403.1]; N39L_07310 (FtsW) [BDT11008.1]
GT121 (1): N39L_56080 [BDT15885.1]
GTnc (6): N39L_05390 [BDT10816.1]; N39L_35800 [BDT13857.1]; N39L_30870 [BDT13364.1]; N39L_17820 [BDT12059.1]; N39L_24960 [BDT12773.1]; N39L_51030 [BDT15380.1]
GTnc+CBM47 (1): N39L_00610 [BDT10338.1]
GTnc+GT2+GT4+GT2+GT41 (1): N39L_41470 [BDT14424.1]
CE4 (2): N39L_58110 [BDT16088.1]; N39L_58210 [BDT16098.1]
CE9 (1): N39L_18940 (NagA) [BDT12171.1]
CE11 (1): N39L_46010 [BDT14878.1]
CBM48+GH13 (3): N39L_01930 (Glgx_2) [BDT10470.1]; N39L_04650 (GlgB) [BDT10742.1]; N39L_01000 (Glgx_1) [BDT10377.1]
CBM50 (3): N39L_60630 [BDT16340.1]; N39L_48030 [BDT15080.1]; N39L_31190 [BDT13396.1]
CBM91+CBM91+CBM91+CBM91+GHnc (1): N39L_24900 [BDT12767.1]

Name of this entry: Limnospira platensis NIES-39.